Viral myocarditis - Galeopterus variegatus (Sunda flying lemur)
KEGG pathway gvr05416
Organism: Galeopterus variegatus (Sunda flying lemur) (Eukaryotes > Animals > Mammals > Dermoptera)
Genes are placed on KEGG's reference pathway by orthology. The organism may not use every step.
Class: Human Diseases > Cardiovascular disease

Interactions and regulation (reference wiring, genes placed by orthology)
- Key: -> activation, -| inhibition, => induced expression, =| repressed expression, --- binding, -+- dissociation, ..> indirect effect, -/- lost interaction, ... state change.
- LAMA2/LAMA1 --- DAG1
- DAG1 --- DAG1
- DAG1 --- the complex of SGCG/SGCZ + SGCB + SGCA/SGCE
- 103581584 [MHC2] group (103581584 [MHC2], 103582505 [MHC2], 103582509 [MHC2], 103582925 [MHC2], 103583986 [MHC2], 103584069 [MHC2], 103597932 [MHC2], 103597933 [MHC2], 103602253 [MHC2], 103602254 [MHC2], 103602258 [MHC2], 103602259 [MHC2], 103602260 [MHC2], 103608747 [MHC2], 103610538 [MHC2]) -> 103582933 [TRAV]/103604227 [TRAV]/103605353 [TRBV]
- 103609109 [DAF] -> FYN; ABL1/ABL2 (indirect effect)
- FYN -> CAV1 (phosphorylation)
- ABL1/ABL2 -> RAC1/RAC2/RAC3
- SSPN --- the complex of SGCG/SGCZ + SGCB + SGCA/SGCE
- CAV3 --- NOS1
- NOS1 --- the complex of SNTA1/SNTB1 + 103592846 [DTNA]
- CD40LG -> CD40
- 103586434 [MHC1] group (103586434 [MHC1], 103592560 [MHC1], 103602353 [MHC1], 103606064 [MHC1], 103609219 [MHC1], 103610244 [MHC1], 103610772 [MHC1]) -> 103582933 [TRAV]/103604227 [TRAV]/103605353 [TRBV]
- CD80/CD86 -> CD28
- ICAM1 -> ITGAL/ITGB2
- CASP8 -> BID
- BID -> 103590229 [CYC]/103610678 [CYC] (indirect effect)
- 103590229 [CYC]/103610678 [CYC] -> CASP9
- CASP9 -> CASP3

Genes
- CASP3 (103589530): caspase-3 [K02187; EC 3.4.22.56]
- CD40 (103589570): tumor necrosis factor receptor superfamily member 5 isoform X1 [K03160]
- CD40LG (103607164): CD40 ligand isoform X1 [K03161]
- EIF4G1 (103593909): translation initiation factor 4G [K03260]
- EIF4G2 (103602609): translation initiation factor 4G [K03260]
- EIF4G3 (103606102): translation initiation factor 4G [K03260]
- 103609109: proline-rich extensin-like protein EPR1 [K04006]
- RAC1 (103594082): ras-related C3 botulinum toxin substrate 1 [K04392]
- CASP8 (103597790): caspase-8 [K04398; EC 3.4.22.61]
- CASP9 (103590595): caspase-9 [K04399; EC 3.4.22.62]
- CCND1 (103607082): G1/S-specific cyclin-D1 [K04503]
- BID (103594881): BH3-interacting domain death agonist [K04726]
- CD80 (103595395): T-lymphocyte activation antigen CD80 [K05412]
- CD86 (103583502): T-lymphocyte activation antigen CD86 isoform X1 [K05413]
- LAMA2 (103587254): laminin subunit alpha-2 [K05637]
- LAMA1 (103605977): LOW QUALITY PROTEIN: laminin subunit alpha-1 [K05637]
- ACTG1 (103587384): actin, cytoplasmic 2 [K05692]
- 103593038: actin, cytoplasmic 1 [K05692]
- FYN (103596898): tyrosine-protein kinase Fyn isoform X1 [K05703; EC 2.7.10.2]
- ITGAL (103609616): integrin alpha-L isoform X1 [K05718]
- DAG1 (103589551): dystroglycan [K06265]
- CAV1 (103597170): caveolin-1 isoform X1 [K06278]
- ITGB2 (103599334): integrin beta-2 [K06464]
- CD28 (103605679): T-cell-specific surface glycoprotein CD28 isoform X1 [K06470]
- ICAM1 (103594756): intercellular adhesion molecule 1 [K06490]
- ABL1 (103605912): tyrosine-protein kinase ABL1 [K06619; EC 2.7.10.2]
- 103586434: LOW QUALITY PROTEIN: saoe class I histocompatibility antigen, A alpha chain-like [K06751]
- 103592560: HLA class I histocompatibility antigen, alpha chain E-like [K06751]
- 103602353: patr class I histocompatibility antigen, A-126 alpha chain-like [K06751]
- 103606064: patr class I histocompatibility antigen, A-2 alpha chain [K06751]
- 103609219: LOW QUALITY PROTEIN: HLA class I histocompatibility antigen, A-11 alpha chain-like [K06751]
- 103610244: LOW QUALITY PROTEIN: saoe class I histocompatibility antigen, A alpha chain-like [K06751]
- 103610772: patr class I histocompatibility antigen, A-126 alpha chain-like [K06751]
- 103581584: HLA class II histocompatibility antigen, DRB1-10 beta chain-like [K06752]
- 103582505: HLA class II histocompatibility antigen, DRB1-9 beta chain-like [K06752]
- 103582509: HLA class II histocompatibility antigen, DRB1-10 beta chain-like [K06752]
- 103582925: HLA class II histocompatibility antigen, DRB1-4 beta chain-like [K06752]
- 103583986: HLA class II histocompatibility antigen, DRB1-10 beta chain-like [K06752]
- 103584069: HLA class II histocompatibility antigen, DRB1-10 beta chain-like [K06752]
- 103597932: HLA class II histocompatibility antigen, DP alpha 1 chain-like [K06752]
- 103597933: HLA class II histocompatibility antigen, DP beta 1 chain [K06752]
- 103602253: HLA class II histocompatibility antigen, DM beta chain [K06752]
- 103602254: HLA class II histocompatibility antigen, DM alpha chain [K06752]
- 103602258: HLA class II histocompatibility antigen, DO alpha chain [K06752]
- 103602259: HLA class II histocompatibility antigen, DP alpha 1 chain-like isoform X1 [K06752]
- 103602260: HLA class II histocompatibility antigen, DP beta 1 chain-like [K06752]
- 103608747: HLA class II histocompatibility antigen, DO beta chain [K06752]
- 103610538: mamu class II histocompatibility antigen, DR alpha chain [K06752]
- CXADR (103596528): coxsackievirus and adenovirus receptor [K06788]
- 103583500: immunoglobulin heavy chain [K06856]
- 103606671: immunoglobulin heavy chain [K06856]
- 103607357: immunoglobulin heavy chain [K06856]
- 103609769: immunoglobulin heavy chain [K06856]
- PRF1 (103581832): perforin-1 [K07818]
- RAC2 (103606391): ras-related C3 botulinum toxin substrate 2 [K07860]
- RAC3 (103593345): ras-related C3 botulinum toxin substrate 3 [K07861]
- 103590229: cytochrome c [K08738]
- 103610678: cytochrome c [K08738]
- ABL2 (103589503): Abelson tyrosine-protein kinase 2 isoform X1 [K08887; EC 2.7.10.2]
- 103582933: T cell receptor alpha chain V region [K10784]
- 103604227: T cell receptor alpha chain V region [K10784]
- 103605353: T-cell receptor beta chain V region [K10785]
- SGCG (103599956): gamma-sarcoglycan [K12564]
- SGCA (103589769): alpha-sarcoglycan [K12565]
- SGCB (103602625): beta-sarcoglycan [K12566]
- CAV3 (103610798): caveolin-3 [K12959]
- NOS1 (103593457): nitric oxide synthase, brain [K13240; EC 1.14.13.39]
- MYH6 (103585584): myosin heavy chain 6/7 [K17751]
- MYH7 (103585585): myosin heavy chain 6/7 [K17751]
- SSPN (103597272): sarcospan [K22194]
- SNTA1 (103586857): alpha-syntrophin [K24063]
- SNTB1 (103596072): beta-syntrophin [K24064]
- 103592846: dystrobrevin alpha [K26998]
- SGCE (103589636): epsilon-sarcoglycan [K27061]
- SGCZ (103596505): zeta-sarcoglycan [K27062]
